CATSPERB
Organism: Homo sapiens
Evidence: text mining, prediction, high-throughput screens or automatic expansion of pathway diagrams; not curated as such by hand
Identifier: Q9H7T0
Protein name: Cation channel sperm-associated auxiliary subunit beta

Text-mined or predicted regulation:
Transcription factors without a cited paper, each regulates transcription of CATSPERB: CTCF, EGR1, ESR1, FOS, GATA2, GATA3, STAT1 [PAZAR, DoRothEA confidence D]; FOXA1 [HOCOMOCO, JASPAR, PAZAR, DoRothEA confidence C]; TFAP2C [ARACNe-GTEx, PAZAR, DoRothEA confidence D]; ZZZ3 [ReMap, DoRothEA confidence D]

Intercellular roles and location: transmembrane